Pathway: Valine, leucine and isoleucine degradation - Streptomyces glaucescens
KEGG pathway sgu00280
Organism: Streptomyces glaucescens (Prokaryotes > Bacteria > Actinomycetota > Streptomyces)
Derived from the reference map by orthology, which does not show that the pathway is active here.
Class: Metabolism > Amino acid metabolism

Leucine degradation, leucine => acetoacetate + acetyl-CoA (module M00036, partly present)
1) L-Leucine <=> 4-Methyl-2-oxopentanoate. L-Leucine + 2-Oxoglutarate <=> 4-Methyl-2-oxopentanoate + L-Glutamate (R01090, EC 2.6.1.42). Catalysed by branched-chain amino acid aminotransferase: ilvE (SGLAU_23730), SGLAU_06285.
2) 4-Methyl-2-oxopentanoate + Enzyme N6-(lipoyl)lysine => [Dihydrolipoyllysine-residue (2-methylpropanoyl)transferase] S-(3-methylbutanoyl)dihydrolipoyllysine. 4-Methyl-2-oxopentanoate + Thiamin diphosphate <=> 3-Methyl-1-hydroxybutyl-ThPP + CO2 (R07601, EC 1.2.4.4). Catalysed by 2-oxoisovalerate dehydrogenase E1 component subunit alpha: bkdA (SGLAU_17500), SGLAU_17575; 2-oxoisovalerate dehydrogenase E1 component subunit beta: pdhB (SGLAU_17580), bkdB (SGLAU_17505). Then: 3-Methyl-1-hydroxybutyl-ThPP + Enzyme N6-(lipoyl)lysine <=> [Dihydrolipoyllysine-residue (2-methylpropanoyl)transferase] S-(3-methylbutanoyl)dihydrolipoyllysine + Thiamin diphosphate (R07602, EC 1.2.4.4). Catalysed by 2-oxoisovalerate dehydrogenase E1 component subunit alpha: bkdA, SGLAU_17575; 2-oxoisovalerate dehydrogenase E1 component subunit beta: pdhB, bkdB.
3) [Dihydrolipoyllysine-residue (2-methylpropanoyl)transferase] S-(3-methylbutanoyl)dihydrolipoyllysine => 3-Methylbutanoyl-CoA + Enzyme N6-(dihydrolipoyl)lysine. 3-Methylbutanoyl-CoA + Enzyme N6-(dihydrolipoyl)lysine <=> CoA + [Dihydrolipoyllysine-residue (2-methylpropanoyl)transferase] S-(3-methylbutanoyl)dihydrolipoyllysine (R04097, EC 2.3.1.168). Catalysed by 2-oxoisovalerate dehydrogenase E2 component (dihydrolipoyl transacylase): SGLAU_17585, SGLAU_17510.
4) Enzyme N6-(dihydrolipoyl)lysine => Enzyme N6-(lipoyl)lysine. Enzyme N6-(dihydrolipoyl)lysine + NAD+ <=> Enzyme N6-(lipoyl)lysine + NADH + H+ (R07618, EC 1.8.1.4). Catalysed by dihydrolipoyl dehydrogenase: lpdC (SGLAU_27175), SGLAU_09950.
5) From the product of step 3: 3-Methylbutanoyl-CoA => 3-Methylcrotonyl-CoA. 3-Methylbutanoyl-CoA + FAD <=> 3-Methylcrotonyl-CoA + FADH2 (R04095, EC 1.3.8.7). Catalysed by acyl-CoA dehydrogenase: SGLAU_07400, SGLAU_00590, SGLAU_25630.
6) 3-Methylcrotonyl-CoA => 3-Methylglutaconyl-CoA. ATP + 3-Methylcrotonyl-CoA + HCO3- <=> ADP + Orthophosphate + 3-Methylglutaconyl-CoA (R04138, EC 6.4.1.4). Catalysed by 3-methylcrotonyl-CoA carboxylase alpha subunit: accA1 (SGLAU_12665); 3-methylcrotonyl-CoA carboxylase beta subunit: SGLAU_12660.
7) 3-Methylglutaconyl-CoA <=> (S)-3-Hydroxy-3-methylglutaryl-CoA. Reaction R02085. No gene is listed for this step.
8) (S)-3-Hydroxy-3-methylglutaryl-CoA => Acetoacetate. (S)-3-Hydroxy-3-methylglutaryl-CoA <=> Acetyl-CoA + Acetoacetate (R01360, EC 4.1.3.4). Catalysed by hydroxymethylglutaryl-CoA lyase: SGLAU_12670.

Propanoyl-CoA metabolism, propanoyl-CoA => succinyl-CoA (module M00741, partly present)
1) Propanoyl-CoA => (S)-Methylmalonyl-CoA. ATP + Propanoyl-CoA + HCO3- <=> ADP + Orthophosphate + (S)-Methylmalonyl-CoA (R01859, EC 6.4.1.3). Catalysed by propionyl-CoA carboxylase alpha subunit: SGLAU_15120; propionyl-CoA carboxylase beta subunit: pccB (SGLAU_21235); acetyl-CoA/propionyl-CoA/long-chain acyl-CoA carboxylase, biotin carboxylase, biotin carboxyl carrier protein: bccA (SGLAU_21205).
2) (S)-Methylmalonyl-CoA <=> (R)-Methylmalonyl-CoA. (R)-Methylmalonyl-CoA <=> (S)-Methylmalonyl-CoA (R02765, EC 5.1.99.1). Catalysed by methylmalonyl-CoA/ethylmalonyl-CoA epimerase: SGLAU_23185.
3) (R)-Methylmalonyl-CoA <=> Succinyl-CoA (R00833, EC 5.4.99.2). Catalysed by methylmalonyl-CoA mutase, N-terminal domain: bhbA (SGLAU_20965).

Further reactions
- 3-Methyl-2-oxobutanoic acid + Thiamin diphosphate => 2-Methyl-1-hydroxypropyl-ThPP. 3-Methyl-2-oxobutanoic acid + Thiamin diphosphate <=> 2-Methyl-1-hydroxypropyl-ThPP + CO2 (R07599, EC 1.2.4.4). Catalysed by 2-oxoisovalerate dehydrogenase E1 component subunit alpha: bkdA, SGLAU_17575; 2-oxoisovalerate dehydrogenase E1 component subunit beta: pdhB, bkdB.
- 2-Methyl-1-hydroxypropyl-ThPP + Enzyme N6-(lipoyl)lysine <=> [Dihydrolipoyllysine-residue (2-methylpropanoyl)transferase] S-(2-methylpropanoyl)dihydrolipoyllysine + Thiamin diphosphate (R07600, EC 1.2.4.4). Catalysed by 2-oxoisovalerate dehydrogenase E1 component subunit alpha: bkdA, SGLAU_17575; 2-oxoisovalerate dehydrogenase E1 component subunit beta: pdhB, bkdB.
- (S)-3-Methyl-2-oxopentanoic acid + Thiamin diphosphate => 2-Methyl-1-hydroxybutyl-ThPP. (S)-3-Methyl-2-oxopentanoic acid + Thiamin diphosphate <=> 2-Methyl-1-hydroxybutyl-ThPP + CO2 (R07603, EC 1.2.4.4). Catalysed by 2-oxoisovalerate dehydrogenase E1 component subunit alpha: bkdA, SGLAU_17575; 2-oxoisovalerate dehydrogenase E1 component subunit beta: pdhB, bkdB.
- Enzyme N6-(lipoyl)lysine + 2-Methyl-1-hydroxybutyl-ThPP => [Dihydrolipoyllysine-residue (2-methylpropanoyl)transferase] S-(2-methylbutanoyl)dihydrolipoyllysine + Thiamin diphosphate. 2-Methyl-1-hydroxybutyl-ThPP + Enzyme N6-(lipoyl)lysine <=> [Dihydrolipoyllysine-residue (2-methylpropanoyl)transferase] S-(2-methylbutanoyl)dihydrolipoyllysine + Thiamin diphosphate (R07604, EC 1.2.4.4). Catalysed by 2-oxoisovalerate dehydrogenase E1 component subunit alpha: bkdA, SGLAU_17575; 2-oxoisovalerate dehydrogenase E1 component subunit beta: pdhB, bkdB.
- [Dihydrolipoyllysine-residue (2-methylpropanoyl)transferase] S-(2-methylbutanoyl)dihydrolipoyllysine => (S)-2-Methylbutanoyl-CoA + Enzyme N6-(dihydrolipoyl)lysine. (S)-2-Methylbutanoyl-CoA + Enzyme N6-(dihydrolipoyl)lysine <=> CoA + [Dihydrolipoyllysine-residue (2-methylpropanoyl)transferase] S-(2-methylbutanoyl)dihydrolipoyllysine (R03174, EC 2.3.1.168). Catalysed by 2-oxoisovalerate dehydrogenase E2 component (dihydrolipoyl transacylase): SGLAU_17585, SGLAU_17510.
- (S)-2-Methylbutanoyl-CoA => 2-Methylbut-2-enoyl-CoA. (S)-2-Methylbutanoyl-CoA + Acceptor <=> 2-Methylbut-2-enoyl-CoA + Reduced acceptor (R03172, EC 1.3.8.5, 1.3.8.7). Catalysed by acyl-CoA dehydrogenase: SGLAU_07400, SGLAU_00590, SGLAU_25630; short-chain 2-methylacyl-CoA dehydrogenase: SGLAU_12675.
- 2-Methylbut-2-enoyl-CoA => (2S,3S)-3-Hydroxy-2-methylbutanoyl-CoA. (2S,3S)-3-Hydroxy-2-methylbutanoyl-CoA <=> 2-Methylbut-2-enoyl-CoA + H2O (R04204, EC 4.2.1.17). Catalysed by enoyl-CoA hydratase: SGLAU_23430; 3-hydroxyacyl-CoA dehydrogenase / enoyl-CoA hydratase / 3-hydroxybutyryl-CoA epimerase: SGLAU_28150.
- (2S,3S)-3-Hydroxy-2-methylbutanoyl-CoA <=> 2-Methylacetoacetyl-CoA. (2S,3S)-3-Hydroxy-2-methylbutanoyl-CoA + NAD+ <=> 2-Methylacetoacetyl-CoA + NADH + H+ (R04203, EC 1.1.1.35). Catalysed by 3-hydroxyacyl-CoA dehydrogenase / enoyl-CoA hydratase / 3-hydroxybutyryl-CoA epimerase: SGLAU_28150.
- 2-Methylacetoacetyl-CoA => Propanoyl-CoA + Acetyl-CoA. Propanoyl-CoA + Acetyl-CoA <=> CoA + 2-Methylacetoacetyl-CoA (R00927, EC 2.3.1.16). Catalysed by acetyl-CoA acyltransferase: SGLAU_25780, SGLAU_05290.
- Acetyl-CoA <=> Acetoacetyl-CoA. 2 Acetyl-CoA <=> CoA + Acetoacetyl-CoA (R00238, EC 2.3.1.16, 2.3.1.9). Catalysed by acetyl-CoA C-acetyltransferase: SGLAU_14025, fadA (SGLAU_28145), SGLAU_23190; acetyl-CoA acyltransferase: SGLAU_25780, SGLAU_05290.
- [Dihydrolipoyllysine-residue (2-methylpropanoyl)transferase] S-(2-methylpropanoyl)dihydrolipoyllysine => 2-Methylpropanoyl-CoA + Enzyme N6-(dihydrolipoyl)lysine. 2-Methylpropanoyl-CoA + Enzyme N6-(dihydrolipoyl)lysine <=> CoA + [Dihydrolipoyllysine-residue (2-methylpropanoyl)transferase] S-(2-methylpropanoyl)dihydrolipoyllysine (R02662, EC 2.3.1.168). Catalysed by 2-oxoisovalerate dehydrogenase E2 component (dihydrolipoyl transacylase): SGLAU_17585, SGLAU_17510.
- 2-Methylpropanoyl-CoA => 2-Methylprop-2-enoyl-CoA. 2-Methylpropanoyl-CoA + Acceptor <=> 2-Methylprop-2-enoyl-CoA + Reduced acceptor (R02661, EC 1.3.8.5, 1.3.8.7). Catalysed by acyl-CoA dehydrogenase: SGLAU_07400, SGLAU_00590, SGLAU_25630; short-chain 2-methylacyl-CoA dehydrogenase: SGLAU_12675.
- 2-Methylprop-2-enoyl-CoA => (S)-3-Hydroxyisobutyryl-CoA. 2-Methylprop-2-enoyl-CoA + H2O <=> (S)-3-Hydroxyisobutyryl-CoA (R04224, EC 4.2.1.17). Catalysed by enoyl-CoA hydratase: SGLAU_23430; 3-hydroxyacyl-CoA dehydrogenase / enoyl-CoA hydratase / 3-hydroxybutyryl-CoA epimerase: SGLAU_28150.
- (S)-3-Hydroxyisobutyrate <=> (S)-Methylmalonate semialdehyde. (S)-3-Hydroxyisobutyrate + NAD+ <=> (S)-Methylmalonate semialdehyde + NADH + H+ (R05066, EC 1.1.1.31). Catalysed by 3-hydroxyisobutyrate dehydrogenase: SGLAU_31205.
- (S)-Methylmalonate semialdehyde => Methylmalonate. (S)-Methylmalonate semialdehyde + NAD+ + H2O <=> Methylmalonate + NADH + H+ (R03869, EC 1.2.1.3). Catalysed by aldehyde dehydrogenase (NAD+): dhaS (SGLAU_07480), SGLAU_21165, SGLAU_18730.
- Methylmalonate => (R)-Methylmalonyl-CoA. Methylmalonate + CoA + ATP <=> (R)-Methylmalonyl-CoA + AMP + Diphosphate (R03383, EC 6.2.1.-). Catalysed by malonyl-CoA/methylmalonyl-CoA synthetase: SGLAU_11210.
- 3-Methylcrotonyl-CoA <=> 3-Hydroxyisovaleryl-CoA. 3-Hydroxyisovaleryl-CoA <=> 3-Methylcrotonyl-CoA + H2O (R04137, EC 4.2.1.17). Catalysed by enoyl-CoA hydratase: SGLAU_23430; 3-hydroxyacyl-CoA dehydrogenase / enoyl-CoA hydratase / 3-hydroxybutyryl-CoA epimerase: SGLAU_28150.
- Acetoacetate => Acetoacetyl-CoA. ATP + Acetoacetate + CoA <=> AMP + Diphosphate + Acetoacetyl-CoA (R01357, EC 6.2.1.16). Catalysed by acetoacetyl-CoA synthetase: acsA1 (SGLAU_05575).
- L-Valine <=> 3-Methyl-2-oxobutanoic acid. L-Valine + 2-Oxoglutarate <=> 3-Methyl-2-oxobutanoic acid + L-Glutamate (R01214, EC 2.6.1.42). Catalysed by branched-chain amino acid aminotransferase: ilvE, SGLAU_06285.
- L-Valine <=> 3-Methyl-2-oxobutanoic acid. L-Valine + H2O + NAD+ <=> 3-Methyl-2-oxobutanoic acid + Ammonia + NADH + H+ (R01434, EC 1.4.1.23). Catalysed by valine dehydrogenase (NAD+): vdh (SGLAU_16260).
- 2-Methyl-3-oxopropanoate => Propanoyl-CoA. 2-Methyl-3-oxopropanoate + CoA + NAD+ <=> Propanoyl-CoA + CO2 + NADH + H+ (R00922, EC 1.2.1.27). Catalysed by malonate-semialdehyde dehydrogenase (acetylating) / methylmalonate-semialdehyde dehydrogenase: iolA2 (SGLAU_12390).
- L-Isoleucine <=> (S)-3-Methyl-2-oxopentanoic acid. L-Isoleucine + 2-Oxoglutarate <=> (S)-3-Methyl-2-oxopentanoic acid + L-Glutamate (R02199, EC 2.6.1.42). Catalysed by branched-chain amino acid aminotransferase: ilvE, SGLAU_06285.
- L-3-Aminoisobutanoate <=> (S)-Methylmalonate semialdehyde. L-3-Aminoisobutanoate + 2-Oxoglutarate <=> (S)-Methylmalonate semialdehyde + L-Glutamate (R04188, EC 2.6.1.22). Catalysed by 4-aminobutyrate aminotransferase / (S)-3-amino-2-methylpropionate transaminase / 5-aminovalerate transaminase: gabT (SGLAU_24430).
